Carbon fixation pathways in prokaryotes - Kytococcus sedentarius
KEGG pathway kse00720
Organism: Kytococcus sedentarius (Prokaryotes > Bacteria > Actinomycetota > Kytococcus)
The steps and any description are KEGG's general ones. This genome's genes are matched to them by orthology.
Only part of this genome's gene assignments is listed here.
Class: Metabolism > Energy metabolism

## Phosphate acetyltransferase-acetate kinase pathway, acetyl-CoA => acetate (module M00579, complete in this genome)
Step 1: Acetyl-CoA <=> Acetyl phosphate. Acetyl-CoA + Orthophosphate <=> CoA + Acetyl phosphate (R00230, EC 2.3.1.8). Catalysed by phosphate acetyltransferase: Ksed_11260.
Step 2: Acetyl phosphate <=> Acetate. ATP + Acetate <=> ADP + Acetyl phosphate (R00315, EC 2.7.2.1). Catalysed by acetate kinase: Ksed_11270.

## Reductive citrate cycle (Arnon-Buchanan cycle) (module M00173, partly present)
Step 1: Acetyl-CoA => Pyruvate. Reaction R01196 or R10866.
Step 2: Pyruvate => Phosphoenolpyruvate. ATP + Pyruvate + H2O <=> AMP + Phosphoenolpyruvate + Orthophosphate (R00199, EC 2.7.9.2). Catalysed by pyruvate, water dikinase: Ksed_23630. Alternatively: ATP + Pyruvate + Orthophosphate <=> AMP + Phosphoenolpyruvate + Diphosphate (R00206, EC 2.7.9.1). Catalysed by pyruvate, orthophosphate dikinase: Ksed_17560.
Step 3: Phosphoenolpyruvate => Oxaloacetate. Reaction R00345.
Step 4: Oxaloacetate => (S)-Malate. (S)-Malate + NAD+ <=> Oxaloacetate + NADH + H+ (R00342, EC 1.1.1.37). Catalysed by malate dehydrogenase: Ksed_07840.
Step 5: (S)-Malate <=> Fumarate. (S)-Malate <=> Fumarate + H2O (R01082, EC 4.2.1.2). Catalysed by fumarate hydratase, class II: Ksed_07330.
Step 6: Fumarate <=> Succinate. Quinone + Succinate <=> Hydroquinone + Fumarate (R02164, EC 1.3.5.1). Catalysed by succinate dehydrogenase flavoprotein subunit: Ksed_23330; succinate dehydrogenase iron-sulfur subunit: Ksed_23320; succinate dehydrogenase cytochrome b subunit: Ksed_23340.
Step 7: Succinate => Succinyl-CoA. ATP + Succinate + CoA <=> ADP + Orthophosphate + Succinyl-CoA (R00405, EC 6.2.1.5). Catalysed by succinyl-CoA synthetase alpha subunit: Ksed_07740; succinyl-CoA synthetase beta subunit: Ksed_07730.
Step 8: Succinyl-CoA => 2-Oxoglutarate. Reaction R01197.
Step 9: 2-Oxoglutarate => Isocitrate. Isocitrate + NADP+ <=> 2-Oxoglutarate + CO2 + NADPH + H+ (R00267, EC 1.1.1.42). Catalysed by isocitrate dehydrogenase: Ksed_19690.
Step 10: Isocitrate => cis-Aconitate. Isocitrate <=> cis-Aconitate + H2O (R01900, EC 4.2.1.3). Catalysed by aconitate hydratase: Ksed_15750.
Step 11: cis-Aconitate => Citrate. Citrate <=> cis-Aconitate + H2O (R01325, EC 4.2.1.3). Catalysed by aconitate hydratase: Ksed_15750.
Step 12: Citrate => (3S)-Citryl-CoA. Reaction R01322.
Step 13: (3S)-Citryl-CoA => Oxaloacetate + Acetyl-CoA. Reaction R00354.

## Further reactions
  Acetyl-CoA => Malonyl-CoA. ATP + Acetyl-CoA + HCO3- <=> ADP + Orthophosphate + Malonyl-CoA (R00742, EC 6.4.1.2). Catalysed by acetyl-CoA carboxylase biotin carboxyl carrier protein: Ksed_26870.
  (S)-Methylmalonyl-CoA => (R)-Methylmalonyl-CoA. (R)-Methylmalonyl-CoA <=> (S)-Methylmalonyl-CoA (R02765, EC 5.1.99.1). Catalysed by methylmalonyl-CoA/ethylmalonyl-CoA epimerase: Ksed_09410.
  (R)-Methylmalonyl-CoA <=> Succinyl-CoA (R00833, EC 5.4.99.2). Catalysed by methylmalonyl-CoA mutase: Ksed_22170, Ksed_22180.
  Acetoacetyl-CoA => Acetyl-CoA. 2 Acetyl-CoA <=> CoA + Acetoacetyl-CoA (R00238, EC 2.3.1.9). Catalysed by acetyl-CoA C-acetyltransferase: Ksed_07120, Ksed_09440, Ksed_21250.
  Formate + Tetrahydrofolate => 10-Formyltetrahydrofolate. Tetrahydrofolate + Formate + ATP <=> ADP + Orthophosphate + 10-Formyltetrahydrofolate (R00943, EC 6.3.4.3). Catalysed by formate--tetrahydrofolate ligase: Ksed_12980.
  10-Formyltetrahydrofolate => 5,10-Methenyltetrahydrofolate. 5,10-Methenyltetrahydrofolate + H2O <=> 10-Formyltetrahydrofolate + H+ (R01655, EC 3.5.4.9). Catalysed by methylenetetrahydrofolate dehydrogenase (NADP+) / methenyltetrahydrofolate cyclohydrolase: Ksed_07820.
  5,10-Methenyltetrahydrofolate => 5,10-Methylenetetrahydrofolate. 5,10-Methylenetetrahydrofolate + NADP+ <=> 5,10-Methenyltetrahydrofolate + NADPH (R01220, EC 1.5.1.5). Catalysed by methylenetetrahydrofolate dehydrogenase (NADP+) / methenyltetrahydrofolate cyclohydrolase: Ksed_07820.
  Acetate => Acetyl-CoA. ATP + Acetate + CoA <=> AMP + Diphosphate + Acetyl-CoA (R00235, EC 6.2.1.1). Catalysed by acetyl-CoA synthetase: Ksed_01080, Ksed_15890.

## Modules complete in this genome
  Phosphate acetyltransferase-acetate kinase pathway, acetyl-CoA => acetate (M00579)
